Cellular respiration > oxidative phosphorylation > cytochrome c > CCM cytochrome c maturation system (system I) > apocytochrome-heme assembly complex
Erigeron canadensis, MapMan bin assignment (PLAZA 5.0)

Identifier: 2.4.4.2.3
Parent bin: Cellular respiration > oxidative phosphorylation > cytochrome c > CCM cytochrome c maturation system (system I)
Child terms with annotated genes: Cellular respiration > oxidative phosphorylation > cytochrome c > CCM cytochrome c maturation system (system I) > apocytochrome-heme assembly complex > component CcmFn (1); Cellular respiration > oxidative phosphorylation > cytochrome c > CCM cytochrome c maturation system (system I) > apocytochrome-heme assembly complex > component CcmH (1)

Cellular respiration > oxidative phosphorylation > cytochrome c > CCM cytochrome c maturation system (system I) > apocytochrome-heme assembly complex > component CcmFn (1):
- ECA039G0028

Cellular respiration > oxidative phosphorylation > cytochrome c > CCM cytochrome c maturation system (system I) > apocytochrome-heme assembly complex > component CcmH (1):
- ECA232G2351
